Organism: Streptomyces ficellus. Proteins placed by automatic annotation (unreviewed entries).

Member: phenylacetate--CoA ligase (EC 6.2.1.30). Genes: paaF (EIZ62_31125, A0A6I6FDY4)
  2-phenylacetate + ATP + CoA = phenylacetyl-CoA + AMP + diphosphate [RHEA:20956]

Pathway: phenylacetate degradation (aromatic compound metabolism) in Streptomyces ficellus.
